L-arginine biosynthesis in Silicimonas algicola

Class: Amino-acid biosynthesis. Proteins placed by automatic annotation (unreviewed entries).

Sub-pathway: N(2)-acetyl-L-ornithine from L-glutamate
Step 1 of 4: amino-acid N-acetyltransferase (EC 2.3.1.1); glutamate N-acetyltransferase (EC 2.3.1.35). Genes: argJ (C8D95_104143, A0A316G694)
  L-glutamate + acetyl-CoA = N-acetyl-L-glutamate + CoA + H(+) [RHEA:24292]
  N(2)-acetyl-L-ornithine + L-glutamate = N-acetyl-L-glutamate + L-ornithine [RHEA:15349]
Step 2 of 4: acetylglutamate kinase (EC 2.7.2.8). Genes: argB (C8D95_10946, A0A316G5B2)
  N-acetyl-L-glutamate + ATP = N-acetyl-L-glutamyl 5-phosphate + ADP [RHEA:14629]
Step 3 of 4: N-acetyl-gamma-glutamyl-phosphate reductase (EC 1.2.1.38). Genes: argC (C8D95_103284, A0A316GQ12)
  N-acetyl-L-glutamate 5-semialdehyde + phosphate + NADP(+) = N-acetyl-L-glutamyl 5-phosphate + NADPH + H(+) [RHEA:21588]
Step 4 of 4: acetylornithine transaminase (EC 2.6.1.11). Genes: argD (C8D95_106108, A0A316G547)
  N(2)-acetyl-L-ornithine + 2-oxoglutarate = N-acetyl-L-glutamate 5-semialdehyde + L-glutamate [RHEA:18049]

Sub-pathway: carbamoyl phosphate from bicarbonate
Step 1 of 1: carbamoyl-phosphate synthase (glutamine-hydrolyzing) (EC 6.3.5.5). Genes: carA (C8D95_103277, A0A316GBK4)
  hydrogencarbonate + L-glutamine + 2 ATP + H2O = carbamoyl phosphate + L-glutamate + 2 ADP + phosphate + 2 H(+) [RHEA:18633]
  L-glutamine + H2O = L-glutamate + NH4(+) [RHEA:15889]
Step 1 of 1: carbamoyl-phosphate synthase (glutamine-hydrolyzing) (EC 6.3.5.5); carbamoyl-phosphate synthase (ammonia) (EC 6.3.4.16). Genes: carB (C8D95_106150, A0A316G481)
  hydrogencarbonate + L-glutamine + 2 ATP + H2O = carbamoyl phosphate + L-glutamate + 2 ADP + phosphate + 2 H(+) [RHEA:18633]
  hydrogencarbonate + NH4(+) + 2 ATP = carbamoyl phosphate + 2 ADP + phosphate + 2 H(+) [RHEA:18029]

Sub-pathway: L-arginine from L-ornithine and carbamoyl phosphate
Step 2 of 3: argininosuccinate synthase (EC 6.3.4.5). Genes: argG (C8D95_104174, A0A316G799)
  L-citrulline + L-aspartate + ATP = 2-(N(omega)-L-arginino)succinate + AMP + diphosphate + H(+) [RHEA:10932]
Step 3 of 3: argininosuccinate lyase (EC 4.3.2.1). Genes: argH (C8D95_11258, A0A316G2P2)
  2-(N(omega)-L-arginino)succinate = fumarate + L-arginine [RHEA:24020]
